# Lipid metabolism > lipid-A biosynthesis > lipid-A-disaccharide synthase (LpxB)

Organism: Glycine max
Source: MapMan bin assignment (MapMan store resource 533)

Genes assigned to this bin (1):
- LOC100803768 (probable lipid-A-disaccharide synthase, mitochondrial)

Identifier: 5.6.4
Parent bin: Lipid metabolism > lipid-A biosynthesis
